A KEGG organism pathway
Organism: Pseudomonas benzopyrenica (Prokaryotes > Bacteria > other Gammaproteobacteria > Pseudomonas)
The steps and any description are KEGG's general ones. This genome's genes are matched to them by orthology.
Only part of this genome's gene assignments is listed here.

Genes:
  pnp (V6W80_02300): polyribonucleotide nucleotidyltransferase [K00962; EC 2.7.7.8]
  ruvC (V6W80_15650): crossover junction endodeoxyribonuclease RuvC [K01159; EC 3.1.21.10]
  dnaB (V6W80_14900): replicative DNA helicase [K02314; EC 5.6.2.3]
  dnaB (V6W80_21220): replicative DNA helicase [K02314; EC 5.6.2.3]
  dnaG (V6W80_01795): DNA primase [K02316; EC 2.7.7.101]
  polA (V6W80_00630): DNA polymerase I [K02335; EC 2.7.7.7]
  dnaE (V6W80_06255): DNA polymerase III subunit alpha [K02337; EC 2.7.7.7]
  dnaN (V6W80_00010): DNA polymerase III subunit beta [K02338; EC 2.7.7.7]
  holA (V6W80_05370): DNA polymerase III subunit delta [K02340; EC 2.7.7.7]
  dnaQ (V6W80_10945): DNA polymerase III subunit epsilon [K02342; EC 2.7.7.7]
  dnaX (V6W80_09220): DNA polymerase III subunit gamma/tau [K02343; EC 2.7.7.7]
  sbcD (V6W80_04895): DNA repair protein SbcD/Mre11 [K03547]
  ruvB (V6W80_15640): holliday junction DNA helicase RuvB [K03551; EC 5.6.2.4]
  recA (V6W80_06390): recombination protein RecA [K03553]
  recX (V6W80_06395): regulatory protein [K03565]
  recD (V6W80_19350): exodeoxyribonuclease V alpha subunit [K03581; EC 3.1.11.5]
  recB (V6W80_19355): exodeoxyribonuclease V beta subunit [K03582; EC 3.1.11.5]
  recC (V6W80_19360): exodeoxyribonuclease V gamma subunit [K03583; EC 3.1.11.5]
  recO (V6W80_04500): DNA repair protein RecO (recombination protein O) [K03584]
  recF (V6W80_00015): DNA replication and repair protein RecF [K03629]
  recN (V6W80_02180): DNA repair protein RecN (Recombination protein N) [K03631]
  recQ (V6W80_09630): ATP-dependent DNA helicase RecQ [K03654; EC 5.6.2.4]
  uvrD (V6W80_23715): ATP-dependent DNA helicase UvrD/PcrA/SRS2 [K03657; EC 5.6.2.4]
  recJ (V6W80_19210): single-stranded-DNA-specific exonuclease [K07462; EC 3.1.-.-]

This pathway is Homologous recombination - Pseudomonas benzopyrenica.
KEGG pathway pben03440
Class: Genetic Information Processing > Replication and repair
